Nitrogen metabolism in Bacillus flexus 27Col1 1E
Subsystem of AGORA2 Bacillus flexus 27Col1 1E, a genome-scale metabolic model of Bacillus flexus 27Col1 1E, version 2.01. It holds 3 reactions and 3 genes.

- NADH + 2 Nitric oxide + 2 O2 → H+ + NAD+ + 2 Nitrate in the cytosol. nitric oxide dioxygenase (EC 1.14.12.17), encoded by g.209156.CDS.4226.
- H+ + NADPH + Nitrate → H2O + NADP+ + Nitrite in the cytosol. nitrate reductase NADPH (EC 1.7.1.3), encoded by g.209156.CDS.532 or g.209156.CDS.307.
- NADPH + 2 Nitric oxide + 2 O2 → H+ + NADP+ + 2 Nitrate in the cytosol. nitric oxide dioxygenase (EC 1.14.12.17), encoded by g.209156.CDS.4226.